# Glycerophospholipid metabolism - Billgrantia diversa
KEGG pathway hamc00564
Organism: Billgrantia diversa (Prokaryotes > Bacteria > other Gammaproteobacteria > Billgrantia)
Derived from the reference map by orthology, which does not show that the pathway is active here.
Class: Metabolism > Lipid metabolism

[Phosphatidylethanolamine (PE) biosynthesis, PA => PS => PE (module M00093, complete in this genome)]
1) Phosphatidate => CDP-diacylglycerol. CTP + Phosphatidate <=> Diphosphate + CDP-diacylglycerol (R01799, EC 2.7.7.41). Catalysed by phosphatidate cytidylyltransferase: HNO52_02600.
2) CDP-diacylglycerol => Phosphatidylserine. CDP-diacylglycerol + L-Serine <=> CMP + Phosphatidylserine (R01800, EC 2.7.8.8). Catalysed by CDP-diacylglycerol---serine O-phosphatidyltransferase: pssA (HNO52_18510).
3) Phosphatidylserine => Phosphatidylethanolamine. Phosphatidylserine <=> Phosphatidylethanolamine + CO2 (R02055, EC 4.1.1.65). Catalysed by phosphatidylserine decarboxylase: psd (HNO52_14720).

[Further reactions]
* 1,2-Diacyl-sn-glycerol => Phosphatidate. ATP + 1,2-Diacyl-sn-glycerol <=> ADP + Phosphatidate (R02240, EC 2.7.1.107). Catalysed by diacylglycerol kinase (ATP): HNO52_19125.
* Phosphatidylcholine => 1-Acyl-sn-glycero-3-phosphocholine. Phosphatidylcholine + H2O <=> 1-Acyl-sn-glycero-3-phosphocholine + Fatty acid (R01315, EC 3.1.1.4). Catalysed by phospholipase A1/A2: HNO52_07350.
* Phosphatidylcholine => 2-Acyl-sn-glycero-3-phosphocholine. Phosphatidylcholine + H2O <=> 2-Acyl-sn-glycero-3-phosphocholine + Fatty acid (R01316, EC 3.1.1.32). Catalysed by phospholipase A1/A2: HNO52_07350.
* sn-Glycero-3-phosphocholine => sn-Glycerol 3-phosphate + Choline. sn-Glycero-3-phosphocholine + H2O <=> Choline + sn-Glycerol 3-phosphate (R01030, EC 3.1.4.46). Catalysed by glycerophosphoryl diester phosphodiesterase: HNO52_03315, HNO52_09425, HNO52_13765.
* sn-Glycerol 3-phosphate <=> Glycerone phosphate. sn-Glycerol 3-phosphate + NAD+ <=> Glycerone phosphate + NADH + H+ (R00842, EC 1.1.1.94). Catalysed by glycerol-3-phosphate dehydrogenase (NAD(P)+): HNO52_14500.
* 1-Acyl-sn-glycerol 3-phosphate => Phosphatidate. Phosphatidate + CoA <=> 1-Acyl-sn-glycerol 3-phosphate + Acyl-CoA (R02241, EC 2.3.1.51). Catalysed by 1-acyl-sn-glycerol-3-phosphate acyltransferase: HNO52_18035.
* sn-Glycerol 3-phosphate <=> Glycerone phosphate. sn-Glycerol 3-phosphate + NADP+ <=> Glycerone phosphate + NADPH + H+ (R00844, EC 1.1.1.94). Catalysed by glycerol-3-phosphate dehydrogenase (NAD(P)+): HNO52_14500.
* sn-Glycerol 3-phosphate <=> Glycerone phosphate. sn-Glycerol 3-phosphate + FAD <=> Glycerone phosphate + FADH2 (R00848, EC 1.1.5.3). Catalysed by glycerol-3-phosphate dehydrogenase: glpD (HNO52_09160), HNO52_13915.
* sn-Glycerol 3-phosphate => 1-Acyl-sn-glycerol 3-phosphate. sn-Glycerol 3-phosphate + Acyl-CoA <=> 1-Acyl-sn-glycerol 3-phosphate + CoA (R00851, EC 2.3.1.15). Catalysed by glycerol-3-phosphate O-acyltransferase: plsB (HNO52_04235).
* sn-Glycerol 3-phosphate => 1-Acyl-sn-glycerol 3-phosphate. Acyl phosphate + sn-Glycerol 3-phosphate <=> 1-Acyl-sn-glycerol 3-phosphate + Orthophosphate (R12241, EC 2.3.1.275). Catalysed by acyl phosphate:glycerol-3-phosphate acyltransferase: plsY (HNO52_04765).
* Phosphatidylserine => 2-Acyl-sn-glycero-3-phosphoserine. Phosphatidylserine + H2O <=> 2-Acyl-sn-glycero-3-phosphoserine + Fatty acid (R04034, EC 3.1.1.32). Catalysed by phospholipase A1/A2: HNO52_07350.
* Phosphatidylethanolamine => 1-Acyl-sn-glycero-3-phosphoethanolamine. Phosphatidylethanolamine + H2O <=> 1-Acyl-sn-glycero-3-phosphoethanolamine + Fatty acid (R02053, EC 3.1.1.4). Catalysed by phospholipase A1/A2: HNO52_07350.
* sn-Glycero-3-phosphoethanolamine => Ethanolamine + sn-Glycerol 3-phosphate. sn-Glycero-3-phosphoethanolamine + H2O <=> Ethanolamine + sn-Glycerol 3-phosphate (R01470, EC 3.1.4.46). Catalysed by glycerophosphoryl diester phosphodiesterase: HNO52_03315, HNO52_09425, HNO52_13765.
* Phosphatidylethanolamine => 2-Acyl-sn-glycero-3-phosphoethanolamine. Phosphatidylethanolamine + H2O <=> 2-Acyl-sn-glycero-3-phosphoethanolamine + Fatty acid (R02054, EC 3.1.1.32). Catalysed by phospholipase A1/A2: HNO52_07350.
* CDP-diacylglycerol => Phosphatidylglycerophosphate. CDP-diacylglycerol + sn-Glycerol 3-phosphate <=> CMP + Phosphatidylglycerophosphate (R01801, EC 2.7.8.5). Catalysed by CDP-diacylglycerol---glycerol-3-phosphate 3-phosphatidyltransferase: pgsA (HNO52_12490).
* Phosphatidylglycerophosphate => Phosphatidylglycerol. Phosphatidylglycerophosphate + H2O <=> Phosphatidylglycerol + Orthophosphate (R02029, EC 3.1.3.27). Catalysed by phosphatidylglycerophosphatase A: HNO52_15195.
* Phosphatidylglycerol => Cardiolipin. 2 Phosphatidylglycerol <=> Cardiolipin + Glycerol (R07390, EC 2.7.8.-). Catalysed by cardiolipin synthase A/B: HNO52_04240, cls (HNO52_10595), clsB (HNO52_16995), HNO52_17850.
* Phosphatidylglycerol => Cardiolipin. Phosphatidylglycerol + Phosphatidylethanolamine <=> Cardiolipin + Ethanolamine (R11062, EC 2.7.8.-). Catalysed by cardiolipin synthase C: HNO52_17955.

[Modules complete in this genome]
* Phosphatidylethanolamine (PE) biosynthesis, PA => PS => PE (M00093)
